AGORA2 Bacillus thuringiensis ERR2230164: ROS detoxification
Organism: Bacillus thuringiensis ERR2230164
3 reactions and 14 genes.

- 2 H+ + 2 superoxide => Hydrogen peroxide + O2 in the cytosol. Superoxide Dismutase (EC 1.15.1.1), encoded by (ERR2230164.contigs.RAST.CDS.5616 or ERR2230164.contigs.RAST.CDS.3255) or ERR2230164.contigs.RAST.CDS.4755 or ERR2230164.contigs.RAST.CDS.4283.
- Hydrogen peroxide + Reduced thioredoxin => 2 H2O + Oxidized thioredoxin in the cytosol. hydrogen peroxide reductase (thioredoxin) (EC 1.11.1.7), encoded by ERR2230164.contigs.RAST.CDS.3010 or ERR2230164.contigs.RAST.CDS.6293 or ERR2230164.contigs.RAST.CDS.4837 or ERR2230164.contigs.RAST.CDS.5878 or ERR2230164.contigs.RAST.CDS.4125 or ERR2230164.contigs.RAST.CDS.4429 or ERR2230164.contigs.RAST.CDS.3476.
- 2 Hydrogen peroxide => 2 H2O + O2 in the cytosol. Hydrogen-Peroxide:Hydrogen-Peroxide Oxidoreductase Ec:1.11.1.6, encoded by ERR2230164.contigs.RAST.CDS.4596 or ERR2230164.contigs.RAST.CDS.774 or ERR2230164.contigs.RAST.CDS.6532.

Genes: ERR2230164.contigs.RAST.CDS.5616, ERR2230164.contigs.RAST.CDS.3255, ERR2230164.contigs.RAST.CDS.4755, ERR2230164.contigs.RAST.CDS.4283, ERR2230164.contigs.RAST.CDS.3010, ERR2230164.contigs.RAST.CDS.6293, ERR2230164.contigs.RAST.CDS.4837, ERR2230164.contigs.RAST.CDS.5878, ERR2230164.contigs.RAST.CDS.4125, ERR2230164.contigs.RAST.CDS.4429, ERR2230164.contigs.RAST.CDS.3476, ERR2230164.contigs.RAST.CDS.4596, ERR2230164.contigs.RAST.CDS.774, ERR2230164.contigs.RAST.CDS.6532